A KEGG organism pathway
Organism: Solitalea canadensis (Prokaryotes > Bacteria > Bacteroidota > Solitalea)
Genes are placed on KEGG's reference pathway by orthology. The organism may not use every step.

Interactions and regulation (reference wiring, genes placed by orthology):
* Orthophosphate is linked to the complex of Solca_3197 [pstB] + Solca_3198 [pstA] + Solca_3199 [pstC] + Solca_3200 [pstS] (relation type not given).
* Molybdate is linked to Solca_1849 [modF] (relation type not given).
* Lipoprotein is linked to the complex of Solca_1288 [lolD] + Solca_2424 [lolC_E_F]/Solca_4251 [lolC_E_F] (relation type not given).
* Lipopolysaccharide is linked to the complex of Solca_4405 [lptB] + Solca_2274 [lptG] + Solca_0221 [lptF] (relation type not given).
* Heme is linked to the complex of Solca_0889 [ccmB] + Solca_0890 [ccmC] (relation type not given).
* Phospholipid is linked to the complex of Solca_1079 [mlaF]/Solca_2817 [mlaF] + Solca_1078 [mlaE]/Solca_2816 [mlaE] + Solca_1080 [mlaD]/Solca_1888 [mlaD] (relation type not given).

Genes:
* Solca_1849: ABC-type molybdenum transport system, ATPase component/photorepair protein PhrA [K05776]
* Solca_1080: ABC-type transport system involved in resistance to organic solvents, periplasmic component [K02067]
* Solca_1888: ABC-type transport system involved in resistance to organic solvents, periplasmic component [K02067]
* Solca_1078: conserved hypothetical integral membrane protein [K02066]
* Solca_2816: ABC-type transport system involved in resistance to organic solvents, permease component [K02066]
* Solca_1079: ABC-type transport system involved in resistance to organic solvents, ATPase component [K02065]
* Solca_2817: ABC-type transport system involved in resistance to organic solvents, ATPase component [K02065]
* Solca_3200: phosphate binding protein [K02040]
* Solca_3199: phosphate ABC transporter, permease protein PstC [K02037]
* Solca_3198: phosphate ABC transporter, permease protein PstA [K02038]
* Solca_3197: phosphate ABC transporter, ATP-binding protein [K02036; EC 7.3.2.1]
* Solca_2424: ABC-type transport system, involved in lipoprotein release, permease component [K09808]
* Solca_4251: ABC-type transport system, involved in lipoprotein release, permease component [K09808]
* Solca_1288: ABC-type antimicrobial peptide transport system, ATPase component [K09810; EC 7.6.2.-]
* Solca_0890: ABC-type transport system involved in cytochrome c biogenesis, permease component [K02195]
* Solca_0889: ABC-type transport system involved in cytochrome c biogenesis, permease component [K02194]
* Solca_0221: putative permease [K07091]
* Solca_2274: putative permease [K11720]
* Solca_4405: ABC-type (unclassified) transport system, ATPase component [K06861; EC 7.5.2.5]
* Solca_1779: hypothetical protein [K19341]
* Solca_1780: ABC-type multidrug transport system, ATPase component [K19340]
* Solca_2952: cell division protein [K09811]
* Solca_0912: putative ATPase involved in cell division [K09812]
* Solca_3479: ABC-type multidrug transport system, ATPase and permease component [K11085; EC 7.5.2.6]
* Solca_2344: ABC-type multidrug transport system, ATPase and permease component [K18889]
* Solca_0279: ABC-type multidrug transport system, ATPase and permease component [K18890]

This pathway is ABC transporters - Solitalea canadensis.
KEGG pathway scn02010
Class: Environmental Information Processing > Membrane transport

The ATP-binding cassette (ABC) transporters form one of the largest known protein families, and are widespread in bacteria, archaea, and eukaryotes. They couple ATP hydrolysis to active transport of a wide variety of substrates such as ions, sugars, lipids, sterols, peptides, proteins, and drugs. The structure of a prokaryotic ABC transporter usually consists of three components; typically two integral membrane proteins each having six transmembrane segments, two peripheral proteins that bind and hydrolyze ATP, and a periplasmic (or lipoprotein) substrate-binding protein. Many of the genes for the three components form operons as in fact observed in many bacterial and archaeal genomes. On the other hand, in a typical eukaryotic ABC transporter, the membrane spanning protein and the ATP-binding protein are fused, forming a multi-domain protein with the membrane-spanning domain (MSD) and the nucleotide-binding domain (NBD).
